Cysteine and methionine metabolism - Chryseobacterium indologenes
KEGG pathway cio00270
Organism: Chryseobacterium indologenes (Prokaryotes > Bacteria > Bacteroidota > Chryseobacterium)
Derived from the reference map by orthology, which does not show that the pathway is active here.
Class: Metabolism > Amino acid metabolism

[Cysteine biosynthesis, serine => cysteine (module M00021, complete in this genome)]
1) L-Serine <=> O-Acetyl-L-serine. L-Serine + Acetyl-CoA <=> O-Acetyl-L-serine + CoA (R00586, EC 2.3.1.30). Catalysed by serine O-acetyltransferase: CEQ15_02820, CEQ15_05605, CEQ15_06965, CEQ15_19740.
2) O-Acetyl-L-serine + Hydrogen sulfide => L-Cysteine. O-Acetyl-L-serine + Hydrogen sulfide <=> L-Cysteine + Acetate (R00897, EC 2.5.1.47). Catalysed by cysteine synthase: cysK (CEQ15_06960).

[Cysteine biosynthesis, homocysteine + serine => cysteine (module M00338, complete in this genome)]
1) L-Serine + L-Homocysteine => L-Cystathionine. L-Serine + L-Homocysteine <=> L-Cystathionine + H2O (R01290, EC 4.2.1.22). Catalysed by cystathionine beta-synthase: CEQ15_07295, CEQ15_12625.
2) L-Cystathionine <=> L-Cysteine. L-Cystathionine + H2O <=> L-Cysteine + Ammonia + 2-Oxobutanoate (R01001, EC 4.4.1.1). Catalysed by cystathionine gamma-lyase: CEQ15_12940.

[Methionine biosynthesis, aspartate => homoserine => methionine (module M00017, partly present)]
1) L-Aspartate => 4-Phospho-L-aspartate. ATP + L-Aspartate <=> ADP + 4-Phospho-L-aspartate (R00480, EC 2.7.2.4). Catalysed by aspartate kinase: CEQ15_12485; bifunctional aspartokinase / homoserine dehydrogenase 1: CEQ15_14675, CEQ15_20740.
2) 4-Phospho-L-aspartate => L-Aspartate 4-semialdehyde. L-Aspartate 4-semialdehyde + Orthophosphate + NADP+ <=> 4-Phospho-L-aspartate + NADPH + H+ (R02291, EC 1.2.1.11). Catalysed by aspartate-semialdehyde dehydrogenase: CEQ15_19580.
3) L-Aspartate 4-semialdehyde <=> L-Homoserine. L-Homoserine + NAD+ <=> L-Aspartate 4-semialdehyde + NADH + H+ (R01773, EC 1.1.1.3). Catalysed by bifunctional aspartokinase / homoserine dehydrogenase 1: CEQ15_14675, CEQ15_20740. Alternatively: L-Homoserine + NADP+ <=> L-Aspartate 4-semialdehyde + NADPH + H+ (R01775, EC 1.1.1.3). Catalysed by bifunctional aspartokinase / homoserine dehydrogenase 1: CEQ15_14675, CEQ15_20740.
4) L-Homoserine <=> O-Succinyl-L-homoserine. Succinyl-CoA + L-Homoserine <=> CoA + O-Succinyl-L-homoserine (R01777, EC 2.3.1.46). Catalysed by homoserine O-acetyltransferase/O-succinyltransferase: CEQ15_20735.
5) O-Succinyl-L-homoserine => L-Cystathionine. Reaction R03260. No gene is listed for this step.
6) From the product of step 3: L-Homoserine => O-Phospho-L-homoserine. ATP + L-Homoserine <=> ADP + O-Phospho-L-homoserine (R01771, EC 2.7.1.39). Catalysed by homoserine kinase: CEQ15_14680.
7) O-Phospho-L-homoserine => L-Cystathionine. Reaction R13363. No gene is listed for this step.
8) L-Cystathionine => L-Homocysteine. L-Cystathionine + H2O <=> L-Homocysteine + Ammonia + Pyruvate (R01286, EC 4.4.1.13). Catalysed by cysteine-S-conjugate beta-lyase: CEQ15_10605.
9) L-Homocysteine => L-Methionine. 5-Methyltetrahydrofolate + L-Homocysteine <=> Tetrahydrofolate + L-Methionine (R00946, EC 2.1.1.13). Catalysed by 5-methyltetrahydrofolate--homocysteine methyltransferase: CEQ15_20750, metH (CEQ15_20760). Alternatively: 5-Methyltetrahydropteroyltri-L-glutamate + L-Homocysteine <=> Tetrahydropteroyltri-L-glutamate + L-Methionine (R04405, EC 2.1.1.14). Catalysed by 5-methyltetrahydropteroyltriglutamate--homocysteine methyltransferase: CEQ15_08015.

[Methionine degradation (module M00035, partly present)]
1) L-Methionine => S-Adenosyl-L-methionine. Orthophosphate + Diphosphate + S-Adenosyl-L-methionine <=> ATP + L-Methionine + H2O (R00177, EC 2.5.1.6). Catalysed by S-adenosylmethionine synthetase: CEQ15_16810.
2) S-Adenosyl-L-methionine => S-Adenosyl-L-homocysteine. Reaction R04858. No gene is listed for this step.
3) S-Adenosyl-L-homocysteine => L-Homocysteine. S-Adenosyl-L-homocysteine + H2O <=> Adenosine + L-Homocysteine (R00192, EC 3.13.2.1). Catalysed by adenosylhomocysteinase: CEQ15_12150.
4) L-Serine + L-Homocysteine => L-Cystathionine. Reaction R01290 (CEQ15_07295, CEQ15_12625), as in step 1 of module M00338.

[Further reactions]
- 5'-Methylthioadenosine => 5-Methylthio-D-ribose. 5'-Methylthioadenosine + H2O <=> Adenine + 5-Methylthio-D-ribose (R01401, EC 3.2.2.9). Catalysed by adenosylhomocysteine nucleosidase: CEQ15_06475.
- S-Adenosyl-L-homocysteine => S-Ribosyl-L-homocysteine. S-Adenosyl-L-homocysteine + H2O <=> S-Ribosyl-L-homocysteine + Adenine (R00194, EC 3.2.2.9). Catalysed by adenosylhomocysteine nucleosidase: CEQ15_06475.
- L-Methionine => Methanethiol. L-Methionine + H2O <=> Methanethiol + Ammonia + 2-Oxobutanoate (R00654, EC 4.4.1.11). Catalysed by methionine-gamma-lyase: CEQ15_01655.
- L-Homoserine => O-Acetyl-L-homoserine. Acetyl-CoA + L-Homoserine <=> CoA + O-Acetyl-L-homoserine (R01776, EC 2.3.1.31). Catalysed by homoserine O-acetyltransferase/O-succinyltransferase: CEQ15_20735.
- 2-Oxobutanoate <=> (S)-2-Aminobutanoate. (S)-2-Aminobutanoate + 2-Oxoglutarate <=> 2-Oxobutanoate + L-Glutamate (R10991, EC 2.6.1.42). Catalysed by branched-chain amino acid aminotransferase: ilvE (CEQ15_01455), CEQ15_04785.
- O-Succinyl-L-homoserine => L-Homocysteine. O-Succinyl-L-homoserine + Hydrogen sulfide <=> L-Homocysteine + Succinate (R01288, EC 2.5.1.-). Catalysed by O-succinylhomoserine sulfhydrylase: CEQ15_20745.
- L-Cysteine <=> Pyruvate. L-Cysteine + H2O <=> Hydrogen sulfide + Pyruvate + Ammonia (R00782, EC 4.4.1.1, 4.4.1.13). Catalysed by cystathionine gamma-lyase: CEQ15_12940; cysteine-S-conjugate beta-lyase: CEQ15_10605.
- 3-Sulfino-L-alanine => 3-Sulfinylpyruvate. 3-Sulfino-L-alanine + 2-Oxoglutarate <=> 3-Sulfinylpyruvate + L-Glutamate (R02619, EC 2.6.1.1). Catalysed by aspartate aminotransferase: CEQ15_04885, CEQ15_07385, CEQ15_14435.
- Mercaptopyruvate => Pyruvate. Mercaptopyruvate + Thioredoxin <=> Hydrogen sulfide + Pyruvate + Thioredoxin disulfide (R03105, EC 2.8.1.2). Catalysed by thiosulfate/3-mercaptopyruvate sulfurtransferase: CEQ15_18610.
- L-Cysteine <=> Mercaptopyruvate. L-Cysteine + 2-Oxoglutarate <=> Mercaptopyruvate + Glutamate (R00896, EC 2.6.1.1). Catalysed by aspartate aminotransferase: CEQ15_04885, CEQ15_07385, CEQ15_14435.
- L-Cysteate <=> 3-Sulfopyruvate. L-Cysteate + 2-Oxoglutarate <=> 3-Sulfopyruvate + L-Glutamate (R02433, EC 2.6.1.1). Catalysed by aspartate aminotransferase: CEQ15_04885, CEQ15_07385, CEQ15_14435.
- L-Cystine => Thiocysteine. L-Cystine + H2O <=> Pyruvate + Ammonia + Thiocysteine (R02408, EC 4.4.1.1, 4.4.1.13). Catalysed by cystathionine gamma-lyase: CEQ15_12940; cysteine-S-conjugate beta-lyase: CEQ15_10605.
- L-Serine => Dehydroalanine. L-Serine <=> Dehydroalanine + H2O (R00590, EC 4.3.1.17). Catalysed by L-serine dehydratase: CEQ15_01345.
- O-Phospho-L-serine <=> 3-Phosphonooxypyruvate. O-Phospho-L-serine + 2-Oxoglutarate <=> 3-Phosphonooxypyruvate + L-Glutamate (R04173, EC 2.6.1.52). Catalysed by phosphoserine aminotransferase: CEQ15_04840.
- 3-Phosphonooxypyruvate <=> 3-Phospho-D-glycerate. 3-Phospho-D-glycerate + NAD+ <=> 3-Phosphonooxypyruvate + NADH + H+ (R01513, EC 1.1.1.95). Catalysed by D-3-phosphoglycerate dehydrogenase / 2-oxoglutarate reductase: CEQ15_02420, CEQ15_04835, CEQ15_16860.
- O-Phospho-L-serine => L-Cysteine. O-Phospho-L-serine + Hydrogen sulfide <=> L-Cysteine + Orthophosphate (R07274, EC 2.5.1.47). Catalysed by cysteine synthase: cysK.
- L-Methionine S-oxide => L-Methionine. L-Methionine + Thioredoxin disulfide + H2O <=> L-Methionine S-oxide + Thioredoxin (R02025, EC 1.8.4.14). Catalysed by L-methionine (R)-S-oxide reductase: CEQ15_01175.
- (2R)-3-Sulfolactate <=> 3-Sulfopyruvate. (2R)-3-Sulfolactate + NAD+ <=> 3-Sulfopyruvate + NADH + H+ (R07136, EC 1.1.1.37). Catalysed by malate dehydrogenase: CEQ15_13015.

[Modules complete in this genome]
- Cysteine biosynthesis, serine => cysteine (M00021)
- Cysteine biosynthesis, homocysteine + serine => cysteine (M00338)
